One subsystem of Gut microbiome atlas model msp_0747, a genome-scale metabolic model of unclassified Oscillospiraceae (metagenomic species pangenome msp_0747): 16 reactions.
The model file names no subsystems; reactions are grouped by the subsystem or pathway that their identifiers have in BiGG, VMH, KEGG or MetaCyc, so a group may be only a fragment of its pathway.

- H2O + N-Acetylornithine -> Acetate + Ornithine in the cytosol. N2-Acetyl-L-ornithine amidohydrolase (EC 3.5.1.14, 3.5.1.16), no gene assigned.
- Ornithine + H+ -> CO2 + Putrescine in the cytosol. L-Ornithine carboxy-lyase (EC 4.1.1.17), no gene assigned.
- 2-Oxoglutarate + Putrescine <-> L-Glutamate + 4-Aminobutanal in the cytosol. putrescine:2-oxoglutarate aminotransferase (EC 2.6.1.29, 2.6.1.82), no gene assigned.
- ATP + L-Glutamate + H+ <-> ADP + L-Glutamyl 5-phosphate in the cytosol. ATP:L-glutamate 5-phosphotransferase (EC 2.7.2.11), no gene assigned.
- NADP + Phosphate + L-Glutamate5-semialdehyde <-> NADPH + L-Glutamyl 5-phosphate in the cytosol. L-Glutamate-5-semialdehyde:NADP+ 5-oxidoreductase (phosphorylationg) (EC 1.2.1.41), no gene assigned.
- Acetyl-CoA + L-Glutamate -> CoA + H+ + N-Acetyl-L-glutamate in the cytosol. Acetyl-CoA:L-glutamate N-acetyltransferase (EC 2.3.1.1), no gene assigned.
- ATP + H+ + N-Acetyl-L-glutamate <-> ADP + n-acetylglutamyl-phosphate in the cytosol. ATP:N-acetyl-L-glutamate 5-phosphotransferase (EC 2.7.2.8), no gene assigned.
- NADP + Phosphate + 2-Acetamido-5-oxopentanoate <-> NADPH + n-acetylglutamyl-phosphate in the cytosol. N-Acetyl-L-glutamate-5-semialdehyde:NADP+ 5-oxidoreductase (EC 1.2.1.38), no gene assigned.
- 2-Oxoglutarate + N-Acetylornithine <-> L-Glutamate + 2-Acetamido-5-oxopentanoate in the cytosol. N2-Acetyl-L-ornithine:2-oxoglutarate aminotransferase (EC 2.6.1.11), no gene assigned.
- H2O + NAD + 4-Aminobutanal -> NADH + 2 H+ + GABA in the cytosol. 4-aminobutanal:NAD+ 1-oxidoreductase (EC 1.2.1.19, 1.2.1.3), no gene assigned.
- Ornithine -> NH3 + H+ + L-Proline in the cytosol. L-Ornithine ammonia-lyase(cyclizing) (EC 4.3.1.12), no gene assigned.
- NAD + L-Proline <-> NADH + H+ + 1-Pyrroline-5-carboxylate in the cytosol. L-Proline:NAD+ 5-oxidoreductase (EC 1.5.1.2), no gene assigned.
- NADP + L-Proline <-> NADPH + H+ + 1-Pyrroline-5-carboxylate in the cytosol. L-Proline:NADP+ 5-oxidoreductase (EC 1.5.1.2), no gene assigned.
- NAD + trans-4-Hydroxy-L-proline <-> NADH + H+ + 3-Hydroxy-L-1-pyrroline-5-carboxylate in the cytosol. trans-4-Hydroxy-L-proline:NAD+ 5-oxidoreductase (EC 1.5.1.2, 1.5.1.12), no gene assigned.
- NADP + trans-4-Hydroxy-L-proline <-> NADPH + H+ + 3-Hydroxy-L-1-pyrroline-5-carboxylate in the cytosol. trans-4-Hydroxy-L-proline:NADP+ 5-oxidoreductase (EC 1.5.1.2, 1.5.1.12), no gene assigned.
- Pyruvate + L-Arginine <-> L-Alanine + 2-Oxo-5-guanidinopentanoate in the cytosol. L-arginine:pyruvate aminotransferase (EC 2.6.1.84), no gene assigned.

Subsystem: Arginine and proline metabolism